One subsystem of EMBL GEMs Bacillus chagannorensis DSM 18086, a genome-scale metabolic model of Bacillus chagannorensis DSM 18086: 8 reactions and 9 genes.
The model file names no subsystems; reactions are grouped by the subsystem or pathway that their identifiers have in BiGG, VMH, KEGG or MetaCyc, so a group may be only a fragment of its pathway.

1. Allantoate amidinohydrolase  reversible, EC 3.5.3.4
   Allantoate + H2O <=> (-)-Ureidoglycolate + Urea  (cytosol)
   Genes: WP_084406272.1

2. Histidinol-phosphatase, EC 3.1.3.15
   H2O + L-Histidinol phosphate => L-Histidinol + Phosphate  (cytosol)
   Genes: WP_026697433.1

3. Histidinol dehydrogenase, EC 1.1.1.23
   H2O + L-Histidinol + 2 NAD+ => 3 H+ + L-Histidine + 2 NADH  (cytosol)
   Genes: WP_026697735.1

4. N-Formyl-L-glutamate amidohydrolase, EC 3.5.1.68
   H2O + N-Formyl-L-glutamate => Formate + L-Glutamate + 2 H+  (cytosol)
   Genes: WP_026696787.1

5. 1-(5-phosphoribosyl)-5-[(5-phosphoribosylamino)methylideneamino)imidazole-4-carboxamide isomerase, EC 5.3.1.16
   1-(5-Phosphoribosyl)-5-[(5-phosphoribosylamino)methylideneamino]imidazole-4-carboxamide <=> 5-[(5-phospho-1-deoxyribulos-1-ylamino)methylideneamino]-1-(5-phosphoribosyl)imidazole-4-carboxamide  (cytosol)
   Genes: WP_026697738.1

6. Phosphoribosylpyrophosphate synthetase, EC 2.7.6.1
   ATP + Alpha-D-Ribose 5-phosphate <=> AMP + H+ + 5-Phospho-alpha-D-ribose 1-diphosphate  (cytosol)
   Genes: WP_026696451.1 or WP_026698418.1

7. ATP phosphoribosyltransferase, EC 2.4.2.17
   ATP + 5-Phospho-alpha-D-ribose 1-diphosphate => Diphosphate + 1-(5-Phosphoribosyl)-ATP  (cytosol)
   Genes: WP_026697734.1

8. Phosphoribosyl-ATP pyrophosphatase, EC 3.6.1.31
   H2O + 1-(5-Phosphoribosyl)-ATP => H+ + Diphosphate + 1-(5-Phosphoribosyl)-AMP  (cytosol)
   Genes: WP_026697740.1

Subsystem: Histidine metabolism